Receptor: GPC4
Organism: Pan troglodytes

Ligands in cell-cell communication lists:
1. BPI: listed by ConnectomeDB2025; inferred from the human pair; PMID 18055828
2. COL18A1: listed by ConnectomeDB2025; inferred from the human pair; PMID 11336704
3. FGF2 (Fibroblast growth factor 2): listed by ConnectomeDB2025; inferred from the human pair; PMID 11066092
4. LRRTM4: listed by ConnectomeDB2025; inferred from the human pair; PMID 23911103